Vesicle trafficking > post-Golgi trafficking > clathrin coated vesicle (CCV) machinery > CCV accessory factor activities > clathrin assembly protein (PICALM9)
Carpinus fangiana, MapMan bin assignment (PLAZA 5.0)

Identifier: 22.3.1.8.5
Parent bin: Vesicle trafficking > post-Golgi trafficking > clathrin coated vesicle (CCV) machinery > CCV accessory factor activities

Genes assigned to this bin (1):
- Cfa022223
